Organism: Magnolia biondii
Source: MapMan bin assignment (PLAZA 5.0)

HECT-type (9):
MBI14_g15956_MAGBIO, MBI05_g23386_MAGBIO, MBI16_g31703_MAGBIO, MBI14_g32962_MAGBIO, MBI01_g23228_MAGBIO, MBI16_g07279_MAGBIO, MBI08_g05568_MAGBIO, MBI09_g17622_MAGBIO, MBI16_g27902_MAGBIO

U-Box (43):
MBI16_g07737_MAGBIO, MBI06_g18694_MAGBIO, MBI14_g36184_MAGBIO, MBI05_g33299_MAGBIO, MBI10_g20269_MAGBIO, MBI12_g48106_MAGBIO, MBI15_g40752_MAGBIO, MBI16_g16459_MAGBIO, MBI03_g21545_MAGBIO, MBI02_g37507_MAGBIO, MBI19_g23016_MAGBIO, MBI04_g32675_MAGBIO, MBI17_g32403_MAGBIO, MBI17_g24665_MAGBIO, MBI12_g03912_MAGBIO, MBI12_g03917_MAGBIO, MBI18_g10204_MAGBIO, MBI16_g39104_MAGBIO, MBI14_g12775_MAGBIO, MBI13_g04208_MAGBIO, MBI12_g28747_MAGBIO, MBI07_g00449_MAGBIO, MBI15_g00083_MAGBIO, MBI14_g08223_MAGBIO, MBI18_g27142_MAGBIO,
MBI17_g24662_MAGBIO, MBI05_g07869_MAGBIO, MBI14_g26990_MAGBIO, MBI06_g17061_MAGBIO, MBI05_g22882_MAGBIO, MBI09_g11543_MAGBIO, MBI17_g24509_MAGBIO, MBI08_g37960_MAGBIO, MBI10_g18260_MAGBIO, MBI15_g31113_MAGBIO, MBI02_g38471_MAGBIO, MBI07_g19428_MAGBIO, MBI08_g34935_MAGBIO, MBI11_g43078_MAGBIO, MBI12_g47824_MAGBIO, MBI07_g07556_MAGBIO, MBI04_g22952_MAGBIO, MBI19_g23694_MAGBIO

RING-domain (154):
MBI01_g24450_MAGBIO, MBI01_g26131_MAGBIO, MBI01_g39017_MAGBIO, MBI02_g14232_MAGBIO, MBI02_g20472_MAGBIO, MBI02_g25366_MAGBIO, MBI02_g39347_MAGBIO, MBI02_g41008_MAGBIO, MBI03_g13824_MAGBIO, MBI03_g36293_MAGBIO, MBI04_g00299_MAGBIO, MBI04_g02617_MAGBIO, MBI04_g09531_MAGBIO, MBI04_g21143_MAGBIO, MBI04_g28366_MAGBIO, MBI04_g28754_MAGBIO, MBI04_g29825_MAGBIO, MBI04_g29832_MAGBIO, MBI04_g33643_MAGBIO, MBI04_g33644_MAGBIO, MBI04_g33880_MAGBIO, MBI04_g33887_MAGBIO, MBI04_g35053_MAGBIO, MBI04_g35345_MAGBIO, MBI04_g37684_MAGBIO,
MBI04_g41911_MAGBIO, MBI04_g44458_MAGBIO, MBI05_g06549_MAGBIO, MBI05_g08200_MAGBIO, MBI05_g10663_MAGBIO, MBI05_g10670_MAGBIO, MBI05_g10780_MAGBIO, MBI05_g16045_MAGBIO, MBI05_g29685_MAGBIO, MBI05_g30237_MAGBIO, MBI05_g34357_MAGBIO, MBI05_g38497_MAGBIO, MBI05_g40581_MAGBIO, MBI05_g42965_MAGBIO, MBI05_g45847_MAGBIO, MBI06_g03308_MAGBIO, MBI06_g03309_MAGBIO, MBI06_g03313_MAGBIO, MBI06_g10868_MAGBIO, MBI06_g27506_MAGBIO, MBI06_g32151_MAGBIO, MBI06_g32177_MAGBIO, MBI06_g46581_MAGBIO, MBI07_g06443_MAGBIO, MBI07_g11060_MAGBIO,
MBI07_g11738_MAGBIO, MBI07_g16924_MAGBIO, MBI07_g16925_MAGBIO, MBI07_g17040_MAGBIO, MBI07_g19317_MAGBIO, MBI07_g23222_MAGBIO, MBI07_g24778_MAGBIO, MBI07_g39840_MAGBIO, MBI08_g25564_MAGBIO, MBI08_g29075_MAGBIO, MBI09_g00987_MAGBIO, MBI09_g03516_MAGBIO, MBI09_g14326_MAGBIO, MBI09_g14327_MAGBIO, MBI09_g15821_MAGBIO, MBI09_g25153_MAGBIO, MBI10_g04883_MAGBIO, MBI10_g06417_MAGBIO, MBI10_g07288_MAGBIO, MBI10_g20268_MAGBIO, MBI10_g30422_MAGBIO, MBI10_g37694_MAGBIO, MBI10_g42237_MAGBIO, MBI11_g00278_MAGBIO, MBI11_g18546_MAGBIO,
MBI11_g22249_MAGBIO, MBI11_g24782_MAGBIO, MBI11_g28739_MAGBIO, MBI11_g31278_MAGBIO, MBI11_g32503_MAGBIO, MBI11_g35128_MAGBIO, MBI11_g36297_MAGBIO, MBI12_g01584_MAGBIO, MBI12_g15172_MAGBIO, MBI12_g25035_MAGBIO, MBI12_g29753_MAGBIO, MBI12_g43908_MAGBIO, MBI13_g00888_MAGBIO, MBI13_g01616_MAGBIO, MBI13_g01651_MAGBIO, MBI13_g29634_MAGBIO, MBI13_g31557_MAGBIO, MBI13_g37423_MAGBIO, MBI14_g02288_MAGBIO, MBI14_g06364_MAGBIO, MBI14_g08035_MAGBIO, MBI14_g08078_MAGBIO, MBI14_g08079_MAGBIO, MBI14_g11696_MAGBIO, MBI14_g11701_MAGBIO,
MBI14_g11702_MAGBIO, MBI14_g11703_MAGBIO, MBI14_g25099_MAGBIO, MBI14_g25100_MAGBIO, MBI14_g31253_MAGBIO, MBI14_g31686_MAGBIO, MBI14_g33672_MAGBIO, MBI14_g40985_MAGBIO, MBI15_g07476_MAGBIO, MBI15_g13978_MAGBIO, MBI15_g14877_MAGBIO, MBI15_g23246_MAGBIO, MBI15_g34418_MAGBIO, MBI15_g34419_MAGBIO, MBI15_g38006_MAGBIO, MBI15_g38529_MAGBIO, MBI16_g13168_MAGBIO, MBI16_g15531_MAGBIO, MBI16_g18339_MAGBIO, MBI16_g20733_MAGBIO, MBI16_g21186_MAGBIO, MBI16_g29050_MAGBIO, MBI16_g32008_MAGBIO, MBI17_g07972_MAGBIO, MBI17_g12080_MAGBIO,
MBI17_g17897_MAGBIO, MBI17_g34454_MAGBIO, MBI17_g43192_MAGBIO, MBI18_g01106_MAGBIO, MBI18_g02836_MAGBIO, MBI18_g04555_MAGBIO, MBI18_g12048_MAGBIO, MBI18_g14469_MAGBIO, MBI18_g19626_MAGBIO, MBI18_g24157_MAGBIO, MBI18_g24221_MAGBIO, MBI18_g31666_MAGBIO, MBI18_g33391_MAGBIO, MBI18_g37679_MAGBIO, MBI18_g46101_MAGBIO, MBI19_g08387_MAGBIO, MBI19_g09316_MAGBIO, MBI19_g13195_MAGBIO, MBI19_g17422_MAGBIO, MBI19_g23210_MAGBIO, MBI19_g23211_MAGBIO, MBI19_g23212_MAGBIO, MBI19_g23213_MAGBIO, MBI19_g23214_MAGBIO, MBI19_g25015_MAGBIO,
MBI19_g32877_MAGBIO, MBI19_g33853_MAGBIO, MBI19_g34709_MAGBIO, MBI19_g46781_MAGBIO

RBR-type (11):
MBI18_g04365_MAGBIO, MBI06_g03318_MAGBIO, MBI19_g40831_MAGBIO, MBI16_g10971_MAGBIO, MBI13_g01679_MAGBIO, MBI11_g40785_MAGBIO, MBI14_g39106_MAGBIO, MBI16_g13159_MAGBIO, MBI02_g10702_MAGBIO, MBI08_g32103_MAGBIO, MBI13_g01683_MAGBIO

MapMan bin: Protein homeostasis > ubiquitin-proteasome system > ubiquitin-fold protein conjugation > ubiquitin conjugation (ubiquitylation) > ubiquitin-ligase E3 activities
Identifier: 19.2.2.1.4
Parent bin: Protein homeostasis > ubiquitin-proteasome system > ubiquitin-fold protein conjugation > ubiquitin conjugation (ubiquitylation)
Child terms with annotated genes: Protein homeostasis > ubiquitin-proteasome system > ubiquitin-fold protein conjugation > ubiquitin conjugation (ubiquitylation) > ubiquitin-ligase E3 activities > HECT-type E3 ligase activities (9); Protein homeostasis > ubiquitin-proteasome system > ubiquitin-fold protein conjugation > ubiquitin conjugation (ubiquitylation) > ubiquitin-ligase E3 activities > U-Box E3 ligase activities (43); Protein homeostasis > ubiquitin-proteasome system > ubiquitin-fold protein conjugation > ubiquitin conjugation (ubiquitylation) > ubiquitin-ligase E3 activities > RING-domain E3 ligase activities (154); Protein homeostasis > ubiquitin-proteasome system > ubiquitin-fold protein conjugation > ubiquitin conjugation (ubiquitylation) > ubiquitin-ligase E3 activities > RBR-type E3 ligase activities (11)
